One subsystem of 1852364.3 (emmamglass/ProbioticsAndWomensHealth), a genome-scale metabolic model of Enterococcus timonensis: 6 reactions and 4 genes.
The model file names no subsystems; reactions are grouped by the subsystem or pathway that their identifiers have in BiGG, VMH, KEGG or MetaCyc, so a group may be only a fragment of its pathway.
The model names genes by KEGG entries, such as mps:MPTP_1241. These are probably homologs, not this organism's own genes.

- Pyridoxol + ATP <-> Pyridoxine phosphate + ADP + H+ in the cytosol. 2.7.1.35 (Plastidal) (EC 2.7.1.-), encoded by mps:MPTP_1241.
- PM + ATP <-> Pyridoxamine phosphate + ADP + H+ in the cytosol. 2.7.1.35 (Plastidal), encoded by mps:MPTP_1241.
- NADP + Pyridoxol <-> NADPH + H+ + Pyridoxal in the cytosol. PYRIDOXINE-4-DEHYDROGENASE-RXN (EC 1.1.1.65), encoded by bur:Bcep18194_B2855 or riv:Riv7116_4829.
- Pyridoxal + ATP <-> Pyridoxal phosphate + ADP + H+ in the cytosol. Rxnbwi-11.D (EC 2.7.1.35), encoded by mps:MPTP_1241.
- 4-(Phosphonooxy)-threonine + NAD <-> 2-Amino-3-oxo-4-phosphonooxybutyrate + NADH + H+ in the cytosol. NAD-dependent threonine 4-phosphate dehydrogenase (EC 1.1.1.262), encoded by rhj:HZY79_12550.
- H+ + 2-Amino-3-oxo-4-phosphonooxybutyrate -> 3-Amino-2-oxopropyl phosphate + CO2 in the cytosol. rxn05116, encoded by rhj:HZY79_12550.

Subsystem: Vitamin B6 metabolism